A KEGG organism pathway
Organism: Subtercola endophyticus (Prokaryotes > Bacteria > Actinomycetota > Subtercola)
Genes are placed on KEGG's reference pathway by orthology. The organism may not use every step.

Reactions
- 2-Oxo-3-hydroxy-4-phosphobutanoate <=> O-Phospho-4-hydroxy-L-threonine. O-Phospho-4-hydroxy-L-threonine + 2-Oxoglutarate <=> 2-Oxo-3-hydroxy-4-phosphobutanoate + L-Glutamate (R05085, EC 2.6.1.52). Catalysed by phosphoserine aminotransferase: serC (LQ955_02070).
- Pyridoxine phosphate => Pyridoxal phosphate. Pyridoxine phosphate + Oxygen <=> Hydrogen peroxide + Pyridoxal phosphate (R00278, EC 1.4.3.5). Catalysed by pyridoxamine 5'-phosphate oxidase: pdxH (LQ955_04605).
- D-Ribose 5-phosphate + D-Glyceraldehyde 3-phosphate + L-Glutamine => Pyridoxal phosphate. D-Ribose 5-phosphate + D-Glyceraldehyde 3-phosphate + L-Glutamine <=> Pyridoxal phosphate + L-Glutamate + 3 H2O + Orthophosphate (R10089, EC 4.3.3.6). Catalysed by pyridoxal 5'-phosphate synthase pdxS subunit: pdxS (LQ955_05800); pyridoxal 5'-phosphate synthase pdxT subunit: pdxT (LQ955_05805).
- O-Phospho-4-hydroxy-L-threonine => 4-Hydroxy-L-threonine. O-Phospho-4-hydroxy-L-threonine + H2O <=> 4-Hydroxy-L-threonine + Orthophosphate (R05086, EC 4.2.3.1). Catalysed by threonine synthase: thrC (LQ955_04505).
- Pyridoxine <=> Pyridoxal. Pyridoxine + NADP+ <=> Pyridoxal + NADPH + H+ (R01708, EC 1.1.1.65). Catalysed by pyridoxine 4-dehydrogenase: LQ955_09380, LQ955_09405, LQ955_16250.
- Pyridoxine <=> Pyridoxal. Pyridoxine + Oxygen <=> Pyridoxal + Hydrogen peroxide (R01711, EC 1.4.3.5). Catalysed by pyridoxamine 5'-phosphate oxidase: pdxH.
- Pyridoxamine phosphate => Pyridoxal phosphate. Pyridoxamine phosphate + H2O + Oxygen <=> Pyridoxal phosphate + Ammonia + Hydrogen peroxide (R00277, EC 1.4.3.5). Catalysed by pyridoxamine 5'-phosphate oxidase: pdxH.
- Pyridoxamine <=> Pyridoxal. Pyridoxamine + H2O + Oxygen <=> Pyridoxal + Ammonia + Hydrogen peroxide (R01710, EC 1.4.3.5). Catalysed by pyridoxamine 5'-phosphate oxidase: pdxH.

The pathway described above: Vitamin B6 metabolism - Subtercola endophyticus
KEGG pathway suba00750
Class: Metabolism > Metabolism of cofactors and vitamins

Modules complete in this genome
- Pyridoxal phosphate biosynthesis, R5P + glyceraldehyde-3P + glutamine => pyridoxal-P (M00916)
